7-cyano-7-deazaguanine biosynthesis in Salibacter halophilus

Class: Purine metabolism. Proteins placed by automatic annotation (unreviewed entries).

Member: 6-carboxytetrahydropterin synthase (EC 4.1.2.50). Genes: F3059_08410 (A0A6N6M443), F3059_08290 (A0A6N6MAC3)
  7,8-dihydroneopterin 3'-triphosphate + H2O = 6-carboxy-5,6,7,8-tetrahydropterin + triphosphate + acetaldehyde + 2 H(+) [RHEA:27966]
Member: 7-carboxy-7-deazaguanine synthase (EC 4.3.99.3). Genes: queE (F3059_00990, A0A6N6MED9)
  6-carboxy-5,6,7,8-tetrahydropterin + H(+) = 7-carboxy-7-carbaguanine + NH4(+) [RHEA:27974]
